Isopentenyl diphosphate biosynthesis via DXP pathway in Kushneria sinocarnis

Class: Isoprenoid biosynthesis. Proteins placed by automatic annotation (unreviewed entries).

Sub-pathway: isopentenyl diphosphate from 1-deoxy-D-xylulose 5-phosphate
Step 1 of 6: 1-deoxy-D-xylulose-5-phosphate reductoisomerase (EC 1.1.1.267). Genes: dxr (C7446_1648, A0A420WXF0)
  2-C-methyl-D-erythritol 4-phosphate + NADP(+) = 1-deoxy-D-xylulose 5-phosphate + NADPH + H(+) [RHEA:13717]
Step 2 of 6: 2-C-methyl-D-erythritol 4-phosphate cytidylyltransferase (EC 2.7.7.60). Genes: ispD (C7446_1480, A0A420WX21)
  2-C-methyl-D-erythritol 4-phosphate + CTP + H(+) = 4-CDP-2-C-methyl-D-erythritol + diphosphate [RHEA:13429]
Step 3 of 6: 4-(cytidine 5'-diphospho)-2-C-methyl-D-erythritol kinase (EC 2.7.1.148). Genes: ispE (C7446_2287, A0A420WVG8)
  4-CDP-2-C-methyl-D-erythritol + ATP = 4-CDP-2-C-methyl-D-erythritol 2-phosphate + ADP + H(+) [RHEA:18437]
Step 4 of 6: 2-C-methyl-D-erythritol 2,4-cyclodiphosphate synthase (EC 4.6.1.12). Genes: ispF (C7446_1479, A0A420WX23)
  4-CDP-2-C-methyl-D-erythritol 2-phosphate = 2-C-methyl-D-erythritol 2,4-cyclic diphosphate + CMP [RHEA:23864]
Step 5 of 6: (E)-4-hydroxy-3-methylbut-2-enyl-diphosphate synthase (flavodoxin) (EC 1.17.7.3). Genes: ispG (C7446_0908, A0A420WZW4)
  (2E)-4-hydroxy-3-methylbut-2-enyl diphosphate + oxidized [flavodoxin] + H2O + 2 H(+) = 2-C-methyl-D-erythritol 2,4-cyclic diphosphate + reduced [flavodoxin] [RHEA:43604]
Step 6 of 6: 4-hydroxy-3-methylbut-2-enyl diphosphate reductase (EC 1.17.7.4). Genes: ispH (C7446_3031, A0A420WSV3)
  isopentenyl diphosphate + 2 oxidized [2Fe-2S]-[ferredoxin] + H2O = (2E)-4-hydroxy-3-methylbut-2-enyl diphosphate + 2 reduced [2Fe-2S]-[ferredoxin] + 2 H(+) [RHEA:24488]
  dimethylallyl diphosphate + 2 oxidized [2Fe-2S]-[ferredoxin] + H2O = (2E)-4-hydroxy-3-methylbut-2-enyl diphosphate + 2 reduced [2Fe-2S]-[ferredoxin] + 2 H(+) [RHEA:24825]
